Base excision repair - Alternaria dauci
KEGG pathway adac03410
Organism: Alternaria dauci (Eukaryotes > Fungi > Ascomycetes > Dothideomycetes)
Derived from the reference map by orthology, which does not show that the pathway is active here.
Class: Genetic Information Processing > Replication and repair

[Genes]
  ACET3X_004097 (96084419): DNA-3-methyladenine glycosylase II [K01247; EC 3.2.2.21]
  ACET3X_000466 (96080788): DNA polymerase epsilon subunit 1 [K02324; EC 2.7.7.7]
  ACET3X_007927 (96088249): DNA polymerase epsilon subunit 2 [K02325; EC 2.7.7.7]
  ACET3X_009735 (96090057): DNA polymerase epsilon subunit 3 [K02326; EC 2.7.7.7]
  ACET3X_002904 (96083226): DNA polymerase delta subunit 1 [K02327; EC 2.7.7.7]
  ACET3X_008211 (96088533): DNA polymerase delta subunit 2 [K02328]
  ACET3X_002132 (96082454): DNA polymerase gamma 1 [K02332; EC 2.7.7.7]
  ACET3X_003031 (96083353): DNA polymerase delta subunit 3 [K03504]
  ACET3X_002820 (96083142): DNA polymerase delta subunit 4 [K03505]
  ACET3X_000679 (96081001): uracil-DNA glycosylase [K03648; EC 3.2.2.27]
  ACET3X_007065 (96087387): N-glycosylase/DNA lyase [K03660; EC 3.2.2.-, 4.2.99.18]
  ACET3X_007578 (96087900): flap endonuclease-1 [K04799; EC 3.1.-.-]
  ACET3X_007059 (96087381): proliferating cell nuclear antigen [K04802]
  ACET3X_003989 (96084311): bifunctional polynucleotide phosphatase/kinase [K08073; EC 3.1.3.32, 2.7.1.78]
  ACET3X_009877 (96090199): formamidopyrimidine-DNA glycosylase [K10563; EC 3.2.2.23, 4.2.99.18]
  ACET3X_009615 (96089937): DNA ligase 1 [K10747; EC 6.5.1.1, 6.5.1.6, 6.5.1.7]
  ACET3X_008809 (96089131): replication factor C subunit 1 [K10754]
  ACET3X_005988 (96086310): replication factor C subunit 2/4 [K10755]
  ACET3X_006474 (96086796): replication factor C subunit 2/4 [K10755]
  ACET3X_008764 (96089086): replication factor C subunit 3/5 [K10756]
  ACET3X_009336 (96089658): replication factor C subunit 3/5 [K10756]
  ACET3X_007461 (96087783): AP endonuclease 1 [K10771; EC 3.1.11.2]
  ACET3X_002345 (96082667): endonuclease III [K10773; EC 3.2.2.-, 4.2.99.18]
  ACET3X_002491 (96082813): endonuclease III [K10773; EC 3.2.2.-, 4.2.99.18]
  ACET3X_004298 (96084620): aprataxin [K10863; EC 3.6.1.70, 3.6.1.71, 3.6.1.72]
  ACET3X_006858 (96087180): thymine-DNA glycosylase [K20813; EC 3.2.2.29]
  ACET3X_001407 (96081729): poly [ADP-ribose] polymerase 2 [K28005; EC 2.4.2.30]
